Fructose Metabolism (SMP0424791, PW438424)

Organism: Providencia stuartii ATCC 25827
Category: Metabolite Pathway / Metabolic
Propagated by homology from SMP0000930

Summary:
Fructose metabolism begins with the transport of Beta-D-fructofuranose through a fructose PTS permease, resulting in a Beta-D-fructofuranose 1-phosphate. This compound is phosphorylated by an ATP driven 1-phosphofructokinase resulting in a fructose 1,6-biphosphate. This compound can either react with a fructose bisphosphate aldolase class 1 resulting in D-glyceraldehyde 3-phosphate and a dihydroxyacetone phosphate or through a fructose biphosphate aldolase class 2 resulting in a D-glyceraldehyde 3-phosphate. This compound can then either react in a reversible triosephosphate isomerase resulting in a dihydroxyacetone phosphate or react with a phosphate through a NAD dependent Glyceraldehyde 3-phosphate dehydrogenase resulting in a glyceric acid 1,3-biphosphate. This compound is desphosphorylated by a phosphoglycerate kinase resulting in a 3-phosphoglyceric acid.This compound in turn can either react with a 2,3-bisphosphoglycerate-independent phosphoglycerate mutase or a 2,3-bisphosphoglycerate-independent phosphoglycerate mutase resulting in a 2-phospho-D-glyceric acid. This compound interacts with an enolase resulting in a phosphoenolpyruvic acid and water. Phosphoenolpyruvic acid can react either through a AMP driven phosphoenoylpyruvate synthase or a ADP driven pyruvate kinase protein complex resulting in a pyruvic acid. Pyruvic acid reacts with CoA through a NAD driven pyruvate dehydrogenase complex resulting in a carbon dioxide and a Acetyl-CoA which gets incorporated into the TCA cycle pathway.

Proteins:
D-erythrose-4-phosphate dehydrogenase; 2,3-bisphosphoglycerate-dependent phosphoglycerate mutase; Pyruvate kinase; Phosphofructokinase; Aldolase; Triosephosphate isomerase; Phosphoenolpyruvate--protein phosphotransferase; Phosphocarrier protein HPr

Genes in the diagram:
ptsP

Compounds and other labels in the diagram:
2-Phospho-D-glyceric acid; 3-Phosphoglyceric acid; Acetyl-CoA; Adenosine diphosphate; Adenosine monophosphate; Adenosine triphosphate; Carbon dioxide; Coenzyme A; D-Glyceraldehyde 3-phosphate; Dihydroxyacetone phosphate; Fructose 1,6-bisphosphate; Glyceric acid 1,3-biphosphate; Hydrogen Ion; Magnesium; NAD; NADH; Phosphate; Phosphoenolpyruvic acid; Protein; Pyruvate; Pyruvic acid; Rhamnose; Water; β-D-fructofuranose; β-D-fructofuranose 1-phosphate

Reactions among these elements:
1. Dihydroxyacetone phosphate <=> D-Glyceraldehyde 3-phosphate; catalyst: Triosephosphate isomerase, triosephosphate isomerase
2. Phosphoenolpyruvic acid + Adenosine diphosphate + Hydrogen Ion => Adenosine triphosphate + Pyruvic acid; catalyst: pyruvate kinase, Pyruvate kinase
3. NAD + Coenzyme A + Pyruvic acid => Acetyl-CoA + Carbon dioxide + NADH